Organism: Glycine max
Source: MapMan bin assignment (MapMan store resource 533)

Methyltransferase (2):
glyma.13g166000, LOC100795584

Methyltransferase (2):
LOC100803378, LOC100776895

Reader (1):
- LOC100805605 (protein AGENET DOMAIN (AGD)-CONTAINING P1)

MapMan bin: Chromatin organisation > post-translational histone modification > histone methylation > lysine methylation > histone H3K9 methylation
Identifier: 12.3.1.1.8
Parent bin: Chromatin organisation > post-translational histone modification > histone methylation > lysine methylation
Child terms with annotated genes: Chromatin organisation > post-translational histone modification > histone methylation > lysine methylation > histone H3K9 methylation > histone H3K9 methyltransferase (KYP) (2); Chromatin organisation > post-translational histone modification > histone methylation > lysine methylation > histone H3K9 methylation > histone H3K9 methyltransferase (SUVH5/6) (2); Chromatin organisation > post-translational histone modification > histone methylation > lysine methylation > histone H3K9 methylation > histone H3K9 methylation reader (AGDP1) (1)
